Organism: Cytobacillus depressus. Proteins placed by automatic annotation (unreviewed entries).

Sub-pathway: NH(3) and pyruvate from L-alanine
Step 1 of 1: alanine dehydrogenase (EC 1.4.1.1). Genes: ald (F7731_13160, A0A6L3V3S1)
  L-alanine + NAD(+) + H2O = pyruvate + NH4(+) + NADH + H(+) [RHEA:18405]

Pathway: L-alanine degradation via dehydrogenase pathway (amino-acid degradation) in Cytobacillus depressus.
